# Abcg2
Organism: Mus musculus (translated from human by orthology)
Evidence: text mining, prediction, high-throughput screens or automatic expansion of pathway diagrams; not curated as such by hand
Identifier: A0A0R4J0B6

Text-mined or predicted regulation:
Nr3c1 (Glucocorticoid receptor) induces transcription of Abcg2 [GEREDB; PMID 18524938, 18692485]
Nr1i2 (Nuclear receptor subfamily 1 group I member 2) induces transcription of Abcg2 [GEREDB; PMID 18692485]
Transcription factors without a cited paper, each regulates transcription of Abcg2: Cebpa, Ctcf, Egr1, Foxa1, Gata2, Gata3, Hnf4a, Stat1 [PAZAR, DoRothEA confidence D]; Nr5a2 [ARACNe-GTEx, ReMap, DoRothEA confidence C]; Tfap2c [HOCOMOCO, PAZAR, DoRothEA confidence C]